# Methane metabolism - Paludihabitans sp. MB14-C6
KEGG pathway palm00680
Organism: Paludihabitans sp. MB14-C6 (Prokaryotes > Bacteria > Clostridia > Paludihabitans)
Genes are placed on KEGG's reference pathway by orthology. The organism may not use every step.
Class: Metabolism > Energy metabolism

Methane is metabolized principally by methanotrophs and methanogens in the global carbon cycle. Methanotrophs consume methane as the only source of carbon, while methanogens produce methane as a metabolic byproduct. Methylotrophs, which are microorganisms that can obtain energy for growth by oxidizing one-carbon compounds, such as methanol and methane, are situated between methanotrophs and methanogens. Methanogens can obtain energy for growth by converting a limited number of substrates to methane under anaerobic conditions. Three types of methanogenic pathways are known: CO2 to methane, methanol to methane, and acetate to methane. Methanogens use 2-mercaptoethanesulfonate (CoM; coenzyme M) as the terminal methyl carrier in methanogenesis and have four enzymes for CoM biosynthesis. Coenzyme B-Coenzyme M heterodisulfide reductase (Hdr), requiring for the final reaction steps of methanogenic pathway, is divided into two types: cytoplasmic HdrABC in most methanogens and membrane-bound HdrED in Methanosarcina species. In methanotrophs and methyltrophs methane is oxidized to form formaldehyde, which is at the diverging point for further oxidation to CO2 for energy source and assimilation for biosynthesis. There are three pathways that convert formaldehyde to C2 or C3 compounds: serine pathway, ribulose monophosphate pathway, and xylulose monophosphate pathway. The first two pathways are found in prokaryotes and the third is found in yeast. As a special case of methylotrophs, various amines can be used as carbon sources in trimethylamine metabolism.

## Serine biosynthesis, glycerate-3P => serine (module M00020, partly present)
1. 3-Phospho-D-glycerate => 3-Phosphonooxypyruvate. 3-Phospho-D-glycerate + NAD+ <=> 3-Phosphonooxypyruvate + NADH + H+ (R01513, EC 1.1.1.95). Catalysed by D-3-phosphoglycerate dehydrogenase / 2-oxoglutarate reductase: RBG61_07270.
2. 3-Phosphonooxypyruvate => O-Phospho-L-serine. O-Phospho-L-serine + 2-Oxoglutarate <=> 3-Phosphonooxypyruvate + L-Glutamate (R04173, EC 2.6.1.52). Catalysed by phosphoserine aminotransferase: serC (RBG61_07275).
3. O-Phospho-L-serine => L-Serine. Reaction R00582. No gene is listed for this step.

## Formaldehyde assimilation, ribulose monophosphate pathway (module M00345, partly present)
1. D-Ribulose 5-phosphate + Formaldehyde => D-arabino-Hex-3-ulose 6-phosphate. Reaction R05338. No gene is listed for this step.
2. D-arabino-Hex-3-ulose 6-phosphate => D-Fructose 6-phosphate. Reaction R05339. No gene is listed for this step.
3. D-Fructose 6-phosphate => D-Fructose 1,6-bisphosphate. ATP + D-Fructose 6-phosphate <=> ADP + D-Fructose 1,6-bisphosphate (R00756, EC 2.7.1.11). Catalysed by 6-phosphofructokinase 1: pfkA (RBG61_01310); ATP-dependent phosphofructokinase / diphosphate-dependent phosphofructokinase: RBG61_06825.
4. D-Fructose 1,6-bisphosphate <=> D-Glyceraldehyde 3-phosphate. D-Fructose 1,6-bisphosphate <=> Glycerone phosphate + D-Glyceraldehyde 3-phosphate (R01068, EC 4.1.2.13). Catalysed by fructose-bisphosphate aldolase, class II: fba (RBG61_13835).

## Further reactions
Glycine => L-Serine. 5,10-Methylenetetrahydrofolate + Glycine + H2O <=> Tetrahydrofolate + L-Serine (R00945, EC 2.1.2.1). Catalysed by glycine hydroxymethyltransferase: glyA (RBG61_08675).
Hydroxypyruvate => D-Glycerate. D-Glycerate + NAD+ <=> Hydroxypyruvate + NADH + H+ (R01388, EC 1.1.1.29). Catalysed by glycerate dehydrogenase: RBG61_06320.
5-Formyl-5,6,7,8-tetrahydromethanopterin <=> 5,10-Methenyltetrahydromethanopterin. 5,10-Methenyltetrahydromethanopterin + H2O <=> 5-Formyl-5,6,7,8-tetrahydromethanopterin + H+ (R03464, EC 3.5.4.27). Catalysed by methenyltetrahydromethanopterin cyclohydrolase: mch (RBG61_02415).
Acetate <=> Acetyl phosphate. ATP + Acetate <=> ADP + Acetyl phosphate (R00315, EC 2.7.2.1). Catalysed by acetate kinase: RBG61_10815.
Acetate <=> Acetyl-CoA. ATP + Acetate + CoA <=> AMP + Diphosphate + Acetyl-CoA (R00235, EC 6.2.1.1). Catalysed by acetyl-CoA synthetase: RBG61_00080, RBG61_01260.
Methylamine => 2-(Methylthio)ethanesulfonate. Methylamine + Coenzyme M <=> Ammonia + 2-(Methylthio)ethanesulfonate (R09998, EC 2.1.1.247). Catalysed by [methyl-Co(III) methylamine-specific corrinoid protein]:coenzyme M methyltransferase: RBG61_09535.
Dimethylamine => 2-(Methylthio)ethanesulfonate. Dimethylamine + Coenzyme M <=> 2-(Methylthio)ethanesulfonate + Methylamine (R09999, EC 2.1.1.247). Catalysed by [methyl-Co(III) methylamine-specific corrinoid protein]:coenzyme M methyltransferase: RBG61_09535.
Trimethylamine => 2-(Methylthio)ethanesulfonate. Trimethylamine + Coenzyme M <=> 2-(Methylthio)ethanesulfonate + Dimethylamine (R09124, EC 2.1.1.247). Catalysed by [methyl-Co(III) methylamine-specific corrinoid protein]:coenzyme M methyltransferase: RBG61_09535.
Methanol => 2-(Methylthio)ethanesulfonate. Methanol + Coenzyme M <=> 2-(Methylthio)ethanesulfonate + H2O (R09098, EC 2.1.1.246). Catalysed by [methyl-Co(III) methanol/glycine betaine-specific corrinoid protein]:coenzyme M methyltransferase: RBG61_11480.
CO2 <=> CO. CO + H2O + 2 Oxidized ferredoxin <=> CO2 + 2 Reduced ferredoxin + 2 H+ (R07157, EC 1.2.7.4). Catalysed by anaerobic carbon-monoxide dehydrogenase iron sulfur subunit: RBG61_00740.
L-Serine => 5,10-Methylenetetrahydromethanopterin. L-Serine + 5,6,7,8-Tetrahydromethanopterin <=> 5,10-Methylenetetrahydromethanopterin + Glycine + H2O (R09099, EC 2.1.2.1). Catalysed by glycine hydroxymethyltransferase: glyA.
2-Phospho-D-glycerate <=> 3-Phospho-D-glycerate (R01518, EC 5.4.2.12). Catalysed by 2,3-bisphosphoglycerate-independent phosphoglycerate mutase: gpmI (RBG61_02565); 2,3-bisphosphoglycerate-independent phosphoglycerate mutase: RBG61_08565.
